Pathway: Exopolysaccharide biosynthesis - Pseudomonas bijieensis
KEGG pathway pbz00543
Organism: Pseudomonas bijieensis (Prokaryotes > Bacteria > other Gammaproteobacteria > Pseudomonas)
Projected from a reference pathway through KEGG orthologs, so not all of it need apply to this organism.
Class: Metabolism > Glycan biosynthesis and metabolism

[Genes]
GN234_24010: glycosyltransferase family 2 protein [K19290; EC 2.4.1.33]
GN234_24005: HlyD family efflux transporter periplasmic adaptor subunit [K19291; EC 2.4.1.33]
GN234_23975: MBOAT family protein [K19294]
GN234_23970: alginate O-acetyltransferase [K19295]
GN234_23965: alginate O-acetyltransferase [K19296]
GN234_23985: alginate O-acetyltransferase [K19293]
pgaC (GN234_17360): poly-beta-1,6 N-acetyl-D-glucosamine synthase [K11936; EC 2.4.1.-]
pgaD (GN234_17355): poly-beta-1,6-N-acetyl-D-glucosamine biosynthesis protein PgaD [K11937]
cysE (GN234_13215): serine O-acetyltransferase [K00640; EC 2.3.1.30]
